CTP biosynthesis via de novo pathway in Pseudomonas cerasi

Class: Pyrimidine metabolism. Proteins placed by automatic annotation (unreviewed entries).

Sub-pathway: UDP from UMP (UMPK route)
Step 1 of 1: UMP kinase (EC 2.7.4.22). Genes: pyrH (PL963_01344, A0A193SKW7)
  UMP + ATP = UDP + ADP [RHEA:24400]

Sub-pathway: CTP from UDP
Step 2 of 2: CTP synthase (glutamine hydrolyzing) (EC 6.3.4.2). Genes: PL963_02104 (A0A193SN80)
  UTP + L-glutamine + ATP + H2O = CTP + L-glutamate + ADP + phosphate + 2 H(+) [RHEA:26426]
Step 2 of 2: CTP synthase (glutamine hydrolyzing) (EC 6.3.4.2). Genes: pyrG (PL963_01360, A0A193SNI7)
  UTP + L-glutamine + ATP + H2O = CTP + L-glutamate + ADP + phosphate + 2 H(+) [RHEA:26426]
  UTP + NH4(+) + ATP = CTP + ADP + phosphate + 2 H(+) [RHEA:16597]
  L-glutamine + H2O = L-glutamate + NH4(+) [RHEA:15889]
